One subsystem of Gut microbiome atlas model msp_1560, a genome-scale metabolic model of unclassified Muribaculaceae (metagenomic species pangenome msp_1560): 7 reactions.
The model file names no subsystems; reactions are grouped by the subsystem or pathway that their identifiers have in BiGG, VMH, KEGG or MetaCyc, so a group may be only a fragment of its pathway.

1. ATP:4-amino-5-hydroxymethyl-2-methylpyrimidine 5-phosphotransferase, EC 2.7.1.49
   ATP + Toxopyrimidine => ADP + 4-Amino-5-phosphomethyl-2-methylpyrimidine  (cytosol)

2. ATP:4-amino-2-methyl-5-phosphomethylpyrimidine phosphotransferase, EC 2.7.4.7
   ATP + 4-Amino-5-phosphomethyl-2-methylpyrimidine <=> ADP + 4-Amino-2-methyl-5-diphosphomethylpyrimidine  (cytosol)

3. 2-Methyl-4-amino-5-hydroxymethylpyrimidine-diphosphate:4-methyl-5-, EC 2.5.1.3
   H+ + 4-Methyl-5--2-phosphoethyl-thiazole + 4-Amino-2-methyl-5-diphosphomethylpyrimidine <=> PPi + Thiamine phosphate  (cytosol)

4. ATP:thiamin-phosphate phosphotransferase, EC 2.7.4.16
   ATP + Thiamine phosphate <=> ADP + TPP  (cytosol)

5. Thiamin diphosphate phosphohydrolase, EC 3.6.1.15
   H2O + TPP => Phosphate + H+ + Thiamine phosphate  (cytosol)

6. thiamin phosphatase, extracellular, EC 3.1.3.-, 3.1.3.2
   H2O + Thiamine phosphate => Phosphate + H+ + Thiamin  (cytosol)

7. 1-Deoxy-D-xylulose-5-phosphate pyruvate-lyase (carboxylating), EC 2.2.1.7
   Pyruvate + H+ + Glyceraldehyde3-phosphate => CO2 + 1-deoxy-D-xylulose5-phosphate  (cytosol)

Subsystem: Thiamine metabolism